Pathway: Two-component system - Salicibibacter cibi
KEGG pathway scib02020
Organism: Salicibibacter cibi (Prokaryotes > Bacteria > Bacilli > Salicibibacter)
Projected from a reference pathway through KEGG orthologs, so not all of it need apply to this organism.
Class: Environmental Information Processing > Signal transduction

[Interactions and regulation (reference wiring, genes placed by orthology)]
Orthophosphate is linked to HUG20_14995 [phoR] (relation type not given).
HUG20_06310 [cssS] activates HUG20_06305 [cssR] by phosphorylation.
HUG20_06305 [cssR] induces expression of HUG20_08830 [degP].
HUG20_17825 [degS] activates HUG20_17760 [degU]/HUG20_17820 [degU]/HUG20_17940 [degU] by phosphorylation.
Potassium cation activates HUG20_02915 [kdpD].
HUG20_15865 [desK] activates HUG20_15870 [desR] by phosphorylation.
HUG20_15870 [desR] induces expression of HUG20_15860 [FAD6].
Oxygen is linked to HUG20_07975 [resE] (relation type not given).
HUG20_07975 [resE] activates HUG20_07970 [resD] by phosphorylation.
HUG20_07970 [resD] induces expression of HUG20_12545 [COX15].
walK activates HUG20_18765 [vicR] by phosphorylation.
HUG20_02070 [nreC] induces expression of HUG20_02075 [nreA] and HUG20_02070 [nreC].
The complex of HUG20_14190 [cheA] + HUG20_01055 [mcp]/HUG20_06405 [mcp] + HUG20_14185 [cheW] activates HUG20_10315 [cheY] and HUG20_09580 [cheV] by phosphorylation.
HUG20_08175 [cheR] activates HUG20_01055 [mcp]/HUG20_06405 [mcp] by methylation.
HUG20_17070 [arlS] activates HUG20_17065 [arlR] by phosphorylation.
Magnesium cation/Citrate is linked to HUG20_02815 [citS] (relation type not given).
HUG20_02815 [citS] activates HUG20_02810 [citT] by phosphorylation.
Fumarate is linked to HUG20_10915 [dcuS] (relation type not given).
HUG20_10915 [dcuS] activates HUG20_10910 [dcuR] by phosphorylation.
flgM inhibits HUG20_10270 [fliA].

[Genes]
HUG20_14995: PAS domain-containing protein [K07636; EC 2.7.13.3]
HUG20_06310: HAMP domain-containing histidine kinase [K07650; EC 2.7.13.3]
HUG20_06305: response regulator transcription factor [K07770]
HUG20_08830: trypsin-like peptidase domain-containing protein [K04771; EC 3.4.21.107]
HUG20_15310: flagellin [K02406]
HUG20_10270: FliA/WhiG family RNA polymerase sigma factor [K02405]
motP (HUG20_15565): flagellar motor protein MotP [K02556]
HUG20_02915: universal stress protein UspA [K07646; EC 2.7.13.3]
HUG20_02795: tripartite tricarboxylate transporter permease [K07793]
HUG20_11305: tripartite tricarboxylate transporter permease [K07793]
HUG20_18580: tripartite tricarboxylate transporter permease [K07793]
HUG20_02200: tripartite tricarboxylate transporter TctB family protein [K07794]
HUG20_10530: tripartite tricarboxylate transporter TctB family protein [K07794]
HUG20_11310: tripartite tricarboxylate transporter TctB family protein [K07794]
HUG20_02195: tripartite tricarboxylate transporter substrate binding protein [K07795]
HUG20_02335: tripartite tricarboxylate transporter substrate binding protein [K07795]
HUG20_02475: tripartite tricarboxylate transporter substrate binding protein [K07795]
HUG20_02520: tripartite tricarboxylate transporter substrate binding protein [K07795]
HUG20_10535: tripartite tricarboxylate transporter substrate binding protein [K07795]
HUG20_11270: hypothetical protein [K07795]
HUG20_07975: HAMP domain-containing protein [K07651; EC 2.7.13.3]
HUG20_07970: response regulator transcription factor [K07775]
HUG20_12545: heme A synthase [K02259; EC 1.17.99.9]
walK (HUG20_18760): cell wall metabolism sensor histidine kinase WalK [K07652; EC 2.7.13.3]
HUG20_18765: response regulator transcription factor [K07668]
dnaA (HUG20_00005): chromosomal replication initiator protein DnaA [K02313]
HUG20_16050: M15 family metallopeptidase [K07260; EC 3.4.17.14]
HUG20_17070: HAMP domain-containing histidine kinase [K18940; EC 2.7.13.3]
HUG20_17065: response regulator transcription factor [K18941]
HUG20_08700: kinase [K06347]
HUG20_18300: response regulator [K02490]
spo0A (HUG20_07730): sporulation transcription factor Spo0A [K07699]
HUG20_10865: CoA ester lyase [K01644; EC 4.1.3.34]
HUG20_02815: sensor histidine kinase [K11637; EC 2.7.13.3]
HUG20_02810: response regulator [K11638]
HUG20_10915: GHKL domain-containing protein [K07701; EC 2.7.13.3]
HUG20_10910: response regulator [K07703]
HUG20_15200: NAD-dependent malic enzyme [K00027; EC 1.1.1.38]
csrA (HUG20_17765): carbon storage regulator CsrA [K03563]
HUG20_17825: sensor histidine kinase [K07777; EC 2.7.13.3]
HUG20_17760: response regulator transcription factor [K07692]
HUG20_17820: response regulator transcription factor [K07692]
HUG20_17940: response regulator transcription factor [K07692]
HUG20_15865: sensor histidine kinase [K07778; EC 2.7.13.3]
HUG20_15870: response regulator transcription factor [K07693]
HUG20_15860: fatty acid desaturase [K10255; EC 1.14.19.23, 1.14.19.45]
HUG20_06390: hypothetical protein [K11622]
HUG20_02070: response regulator transcription factor [K07696]
HUG20_02075: GAF domain-containing protein [K10851]
HUG20_16810: AAA family ATPase [K02282]
HUG20_16805: CpaF family protein [K02283; EC 7.4.2.8]
HUG20_16800: type II secretion system F family protein [K12510]
HUG20_16795: type II secretion system F family protein [K12511]
glnA (HUG20_09880): type I glutamate--ammonia ligase [K01915; EC 6.3.1.2]
HUG20_09510: thiolase family protein [K00626; EC 2.3.1.9]
HUG20_10445: thiolase family protein [K00626; EC 2.3.1.9]
HUG20_10555: thiolase family protein [K00626; EC 2.3.1.9]
HUG20_10595: thiolase family protein [K00626; EC 2.3.1.9]
HUG20_10630: acetyl-CoA acetyltransferase [K00626; EC 2.3.1.9]
HUG20_11705: thiolase family protein [K00626; EC 2.3.1.9]
HUG20_11895: thiolase family protein [K00626; EC 2.3.1.9]
HUG20_18330: acetyl-CoA C-acetyltransferase [K00626; EC 2.3.1.9]
rpoN (HUG20_17515): RNA polymerase factor sigma-54 [K03092]
HUG20_08175: protein-glutamate O-methyltransferase CheR [K00575; EC 2.1.1.80]
HUG20_01055: HAMP domain-containing protein [K03406]
HUG20_06405: methyl-accepting chemotaxis protein [K03406]
HUG20_14185: chemotaxis protein CheW [K03408]
HUG20_14190: chemotaxis protein CheA [K03407; EC 2.7.13.3]
HUG20_10315: response regulator [K03413]
HUG20_09580: purine-binding chemotaxis protein CheW [K03415]
HUG20_02380: TRAP transporter large permease [K11690]
glsA (HUG20_12565): glutaminase A [K01425; EC 3.5.1.2]
HUG20_04775: helix-turn-helix domain-containing protein [K07720]
HUG20_12855: cytochrome ubiquinol oxidase subunit I [K00425; EC 7.1.1.7]
HUG20_12850: cytochrome d ubiquinol oxidase subunit II [K00426; EC 7.1.1.7]
HUG20_07800: low molecular weight phosphotyrosine protein phosphatase [K25307; EC 3.1.3.48]
wecB (HUG20_16985): UDP-N-acetylglucosamine 2-epimerase (non-hydrolyzing) [K01791; EC 5.1.3.14]
flgM (HUG20_17795): flagellar biosynthesis anti-sigma factor FlgM [K02398]
